Organism: Citrus clementina
Source: MapMan bin assignment (PLAZA 5.0)

Subgroup 1 (1):
- LOC18045712 (ubiquitin-like protein 5)

MapMan bin: Protein homeostasis > ubiquitin-proteasome system > ubiquitin-fold protein conjugation > HUB conjugation
Identifier: 19.2.2.4
Parent bin: Protein homeostasis > ubiquitin-proteasome system > ubiquitin-fold protein conjugation
Child terms with annotated genes: Protein homeostasis > ubiquitin-proteasome system > ubiquitin-fold protein conjugation > HUB conjugation > ubiquitin-fold protein (HUB) (1)
